Organism: Lolium perenne

Inferred computationally, by protein orthology, from the curated rice pathway; names of forms and residue numbers follow that pathway's proteins.

Steps in order:

Step 1: Phenylalanine ammonia-lyase
L-Phe => NH3 + trans-cinnamate
Takes place in: cytosol
Catalysed by: phenylalanine ammonia-lyase, phenylalanine ammonia-lyase activity (EC 4.3.1.24)
Where:
  L-Phe = L-phenylalanine zwitterion
  trans-cinnamate = trans-cinnamic acid
  phenylalanine ammonia-lyase = any of Homologues of phenylalanine ammonia-lyase (LOC_OS02G41680.1), Homologues of phenylalanine ammonia-lyase (LOC_OS02G41670.1), Homologues of phenylalanine ammonia-lyase (LOC_OS04G43800.1), LOC127307030, KYUSg_chr6.16604
  Homologues of phenylalanine ammonia-lyase (LOC_OS02G41680.1) = any of KYUSg_chr2.48472, LOC127326489, LOC139832800, KYUSg_scaffold_2697.552
  Homologues of phenylalanine ammonia-lyase (LOC_OS02G41670.1) = any of LOC127326489, LOC139832800, KYUSg_scaffold_2697.552
  Homologues of phenylalanine ammonia-lyase (LOC_OS04G43800.1) = any of LOC139829917, LOC139829915, KYUSg_chr2.43374, KYUSg_chr3.38185, LOC127335611, LOC127344933, KYUSg_chr2.43387, KYUSg_chr3.30159, LOC127335616, KYUSg_chr3.30161, LOC127344934, LOC127343774, LOC127343773
Follows, from another pathway: aromatic amino acid transferase
Next: step 2

Step 2: Trans-cinnamate 4-monooxygenase
trans-cinnamate + O2 + NADPH + H+ => H2O + NADP+ + 4-coumarate
Takes place in: cytosol
Catalysed by: Homologues of cytochrome P450 (LOC_OS05G25640.1), trans-cinnamate 4-monooxygenase activity (EC 1.14.14.91)
Where:
  4-coumarate = trans-4-coumaric acid
  Homologues of cytochrome P450 (LOC_OS05G25640.1) = any of LOC127341127, LOC127333043

Members (21): KYUSg_chr2.43374, KYUSg_chr2.43387, KYUSg_chr2.48472, KYUSg_chr3.30159, KYUSg_chr3.30161, KYUSg_chr3.38185, KYUSg_chr6.16604, KYUSg_scaffold_2697.552, LOC127307030, LOC127326489, LOC127333043, LOC127335611, LOC127335616, LOC127341127, LOC127343773, LOC127343774, LOC127344933, LOC127344934, LOC139829915, LOC139829917, LOC139832800

Pathway: Phenylpropanoid biosynthesis, initial reactions
Plant Reactome R-LPR-1119582; GO: coumarin biosynthetic process (GO:0009805)

Part of: Secondary metabolism